Amino acid metabolism > biosynthesis > pyruvate family > pyruvate-derived amino acids > leucine > isopropylmalate isomerase heterodimer
Helianthus annuus, MapMan bin assignment (PLAZA 5.0)

Identifier: 4.1.3.2.5.2
Parent bin: Amino acid metabolism > biosynthesis > pyruvate family > pyruvate-derived amino acids > leucine
Child terms with annotated genes: Amino acid metabolism > biosynthesis > pyruvate family > pyruvate-derived amino acids > leucine > isopropylmalate isomerase heterodimer > large subunit (3); Amino acid metabolism > biosynthesis > pyruvate family > pyruvate-derived amino acids > leucine > isopropylmalate isomerase heterodimer > small subunit (2)

Amino acid metabolism > biosynthesis > pyruvate family > pyruvate-derived amino acids > leucine > isopropylmalate isomerase heterodimer > large subunit (3):
- HanXRQChr01g0023041
- HanXRQChr14g0434761
- HanXRQChr14g0434771

Amino acid metabolism > biosynthesis > pyruvate family > pyruvate-derived amino acids > leucine > isopropylmalate isomerase heterodimer > small subunit (2):
HanXRQChr03g0088791, HanXRQChr13g0417841
